Organism: Nodularia spumigena UHCC 0039, genome GCF_003054475.1 (Cyanobacteriota); 6 of 8 orthologous groups of one pathway present.

- UbiE, Ubiquinone/menaquinone biosynthesis C-methylase UbiE/MenG (COG2226): BMF81_RS00690 (WP_107805738.1, 204 aa), BMF81_RS02320 (WP_006194209.1, 280 aa), BMF81_RS02420 (WP_006194190.1, 217 aa), BMF81_RS02700 (WP_107805862.1, 2471 aa), BMF81_RS02705 (WP_107805863.1, 2481 aa), BMF81_RS03925 (WP_006197275.1, 352 aa), BMF81_RS04815 (WP_107805969.1, 2558 aa), BMF81_RS05275 (WP_107805999.1, 305 aa), BMF81_RS05550 (WP_006198202.1, 305 aa), BMF81_RS06040 (WP_063874204.1, 272 aa), BMF81_RS08855 (WP_006197437.1, 229 aa), BMF81_RS09855 (WP_107806253.1, 442 aa), BMF81_RS09860 (WP_107806254.1, 441 aa), BMF81_RS11940 (WP_107806362.1, 244 aa), BMF81_RS14725 (WP_107806539.1, 298 aa), BMF81_RS15020 (WP_006195235.1, 322 aa), BMF81_RS15070 (WP_006195246.1, 238 aa), BMF81_RS15385 (WP_006198881.1, 216 aa), BMF81_RS16215 (WP_006198900.1, 671 aa), BMF81_RS16365 (WP_107806611.1, 241 aa), BMF81_RS17035 (WP_006194623.1, 335 aa), BMF81_RS22870 (WP_107806938.1, 3873 aa), BMF81_RS22875 (WP_107806939.1, 309 aa), BMF81_RS22880 (WP_107806940.1, 3475 aa), BMF81_RS24735 (WP_199912077.1, 158 aa), BMF81_RS25115 (WP_276527422.1, 2607 aa)
- CypX, Cytochrome P450 (COG2124; EC 1.14.14.46): BMF81_RS11365 (WP_006198644.1, 144 aa), BMF81_RS12240 (WP_006195546.1, 450 aa), BMF81_RS16745 (WP_107806628.1, 465 aa), BMF81_RS18550 (WP_107806725.1, 462 aa), BMF81_RS18935 (WP_044482838.1, 447 aa)
  a C2-C8-saturated long-chain fatty acyl-[ACP] + 2 reduced [flavodoxin] + 3 O2 = 6-carboxyhexanoyl-[ACP] + a fatty aldehyde + 2 oxidized [flavodoxin] + 3 H2O + 3 H(+)
- BioF, 7-keto-8-aminopelargonate synthetase (COG0156; EC 2.3.1.47): BMF81_RS20980 (WP_107806846.1, 393 aa)
  6-carboxyhexanoyl-[ACP] + L-alanine + H(+) = (8S)-8-amino-7-oxononanoate + holo-[ACP] + CO2
- BioD, Dethiobiotin synthetase (COG0132; EC 6.3.3.3): BMF81_RS22795 (WP_017804159.1, 224 aa)
  (7R,8S)-7,8-diammoniononanoate + CO2 + ATP = (4R,5S)-dethiobiotin + ADP + phosphate + 3 H(+)
- BioB, Biotin synthase (COG0502; EC 2.8.1.6): BMF81_RS18590 (WP_006198084.1, 336 aa)
  (4R,5S)-dethiobiotin + (sulfur carrier)-SH + 2 reduced [2Fe-2S]-[ferredoxin] + 2 S-adenosyl-L-methionine = (sulfur carrier)-H + biotin + 2 5'-deoxyadenosine + 2 L-methionine + 2 oxidized [2Fe-2S]-[ferredoxin]
- BirA2, Biotin-protein ligase (COG0340; EC 6.3.4.15): BMF81_RS11710 (WP_006197736.1, 272 aa)
  biotin + L-lysyl-[protein] + ATP = N(6)-biotinyl-L-lysyl-[protein] + AMP + diphosphate + H(+)
Not found in this genome: BioW (COG1424), BioA (COG0161)

Pathway or system: Biotin biosynthesis.
